Pathway: Pyruvate metabolism - Bifidobacterium crudilactis UW_FK_BIF1_1
KEGG pathway bcru00620
Organism: Bifidobacterium crudilactis UW_FK_BIF1_1
Projected from a reference pathway through KEGG orthologs, so not all of it need apply to this organism.
Only part of this genome's gene assignments is listed here.
Class: Metabolism > Carbohydrate metabolism

## Reactions
* Phosphoenolpyruvate => Pyruvate. ATP + Pyruvate <=> ADP + Phosphoenolpyruvate (R00200, EC 2.7.1.40). Catalysed by pyruvate kinase: pyk (ACFWT0_03020).
* Acetyl-CoA + Formate <=> Pyruvate. Acetyl-CoA + Formate <=> CoA + Pyruvate (R00212, EC 2.3.1.54). Catalysed by formate C-acetyltransferase: pflB (ACFWT0_03490).
* Phosphoenolpyruvate => Pyruvate. Nucleoside triphosphate + Pyruvate <=> NDP + Phosphoenolpyruvate (R02320, EC 2.7.1.40). Catalysed by pyruvate kinase: pyk.
* Acetaldehyde <=> Acetyl-CoA. Acetaldehyde + CoA + NAD+ <=> Acetyl-CoA + NADH + H+ (R00228, EC 1.2.1.10). Catalysed by acetaldehyde dehydrogenase / alcohol dehydrogenase: adhE (ACFWT0_10130).
* Ethanol <=> Acetaldehyde. Ethanol + NAD+ <=> Acetaldehyde + NADH + H+ (R00754, EC 1.1.1.1). Catalysed by acetaldehyde dehydrogenase / alcohol dehydrogenase: adhE.
